Rubisco shunt in Minicystis rosea
Subsystem of Minicystis-rosea (paromita98/RECONSTRUCTION-OF-GENOME-SCALE-METABOLIC-MODEL), a genome-scale metabolic model of Minicystis rosea. It holds 27 reactions and 8 genes.

- CO2 + H2O + D-Ribulose 1,5-bisphosphate → 2 H+ + 2 3-Phosphoglycerate in the cytosol. 3-phospho-D-glycerate carboxy-lyase (dimerizing; D-ribulose-1,5-bisphosphate-forming) (EC 4.1.1.39), no gene assigned.
- 2-Phospho-D-glycerate ⇌ 3-Phosphoglycerate in the cytosol. 2-Phospho-D-glycerate 2,3-phosphomutase (EC 5.4.2.11, 3.1.3.13), encoded by NZ_CP016211_1_3157347_3156610 or NZ_CP016211_1_8101560_8099986.
- 2-Phospho-D-glycerate ⇌ H2O + Phosphoenolpyruvate in the cytosol. 2-phospho-D-glycerate hydro-lyase (phosphoenolpyruvate-forming) (EC 4.2.1.11), encoded by NZ_CP016211_1_12162147_12163412.
- H+ + ADP + Phosphoenolpyruvate → Pyruvate + ATP in the cytosol. ATP:pyruvate 2-O-phosphotransferase (EC 2.7.1.40), encoded by NZ_CP016211_1_15496382_15497797.
- H+ + Phosphoenolpyruvate + GDP → Pyruvate + GTP in the cytosol. GTP:pyruvate 2-O-phosphotransferase (EC 2.7.1.40), encoded by NZ_CP016211_1_15496382_15497797.
- H+ + Phosphoenolpyruvate + CDP → Pyruvate + CTP in the cytosol. CTP:pyruvate 2-O-phosphotransferase (EC 2.7.1.40), encoded by NZ_CP016211_1_15496382_15497797.
- H+ + UDP + Phosphoenolpyruvate → Pyruvate + UTP in the cytosol. UTP:pyruvate 2-O-phosphotransferase (EC 2.7.1.40), encoded by NZ_CP016211_1_15496382_15497797.
- H+ + Phosphoenolpyruvate + IDP → Pyruvate + ITP in the cytosol. ITP:pyruvate 2-O-phosphotransferase (EC 2.7.1.40), encoded by NZ_CP016211_1_15496382_15497797.
- H+ + Phosphoenolpyruvate + dADP → Pyruvate + dATP in the cytosol. dATP:pyruvate 2-O-phosphotransferase (EC 2.7.1.40), encoded by NZ_CP016211_1_15496382_15497797.
- H+ + Phosphoenolpyruvate + dGDP → Pyruvate + dGTP in the cytosol. dGTP:pyruvate 2-O-phosphotransferase (EC 2.7.1.40), encoded by NZ_CP016211_1_15496382_15497797.
- H+ + Phosphoenolpyruvate + NDP → Pyruvate + NTP in the cytosol. NTP:pyruvate O2-phosphotransferase (EC 2.7.1.40), encoded by NZ_CP016211_1_15496382_15497797.
- O2 + D-Ribulose 1,5-bisphosphate → 2 H+ + 3-Phosphoglycerate + 2-Phosphoglycolate in the cytosol. D-Ribulose 1,5-bisphosphate oxygenase (EC 4.1.1.39), no gene assigned.
- 3-Phospho-D-erythronate ⇌ H2O + Phosphoenol-4-deoxy-3-tetrulosonate in the cytosol. 3-Phospho-D-erythronate hydro-lyase (EC 4.2.1.11), encoded by NZ_CP016211_1_12162147_12163412.
- L-ribulose-5-phosphate ⇌ L-Xylulose 5-phosphate in the cytosol. Ribulose Phosphate 3 Epimerase (EC 5.1.3.1), encoded by NZ_CP016211_1_10295003_10295695.
- ribose-5-phosphate ⇌ D-Ribulose5-phosphate in the cytosol. D-ribose-5-phosphate aldose-ketose-isomerase (EC 5.3.1.6), no gene assigned.
- D-Ribulose5-phosphate ⇌ D-Xylulose5-phosphate in the cytosol. D-Ribulose-5-phosphate 3-epimerase (EC 5.1.3.1), encoded by NZ_CP016211_1_10295003_10295695.
- D-fructose-6-phosphate + Glyceraldehyde3-phosphate ⇌ D-Xylulose5-phosphate + D-Erythrose4-phosphate in the cytosol. D-Fructose 6-phosphate:D-glyceraldehyde-3-phosphate glycolaldehyde transferase (EC 2.2.1.1), encoded by NZ_CP016211_1_3755764_3753818.
- Glyceraldehyde3-phosphate + Sedoheptulose7-phosphate ⇌ ribose-5-phosphate + D-Xylulose5-phosphate in the cytosol. Sedoheptulose-7-phosphate:D-glyceraldehyde-3-phosphate glycolaldehyde transferase (EC 2.2.1.1), encoded by NZ_CP016211_1_3755764_3753818.
- ribose-5-phosphate + Aminofructose 6-phosphate ⇌ Sedoheptulose7-phosphate + Iminoerythrose 4-phosphate in the cytosol. sedoheptulose-7-phosphate:D-glyceraldehyde-3-phosphate glycolaldehydetransferase (EC 2.2.1.1), encoded by NZ_CP016211_1_3755764_3753818.
- Glyceraldehyde3-phosphate + Sedoheptulose7-phosphate ⇌ D-fructose-6-phosphate + D-Erythrose4-phosphate in the cytosol. sedoheptulose-7-phosphate:D-glyceraldehyde-3-phosphate glyceronetransferase (EC 2.2.1.2), encoded by NZ_CP016211_1_13354932_13353973 or NZ_CP016211_1_9454962_9454318.
- Glyceraldehyde3-phosphate + 6-O-phosphonato-beta-D-fructofuranose ⇌ D-Xylulose5-phosphate + D-Erythrose4-phosphate in the cytosol. beta-D-Fructose 6-phosphate:D-glyceraldehyde-3-phosphate glycolaldehyde transferase (EC 2.2.1.1), encoded by NZ_CP016211_1_3755764_3753818.
- TPP + D-Xylulose5-phosphate ⇌ Glyceraldehyde3-phosphate + 2-(1,2-Dihydroxyethyl)-TPP in the cytosol. D-xylulose-5-phosphate:thiamin diphosphate glycolaldehydetransferase (EC 2.2.1.1), encoded by NZ_CP016211_1_3755764_3753818.
- Glyceraldehyde3-phosphate + Sedoheptulose7-phosphate ⇌ D-Xylulose5-phosphate + alpha-D-Ribose 5-phosphate in the cytosol. Sedoheptulose-7-phosphate:D-glyceraldehyde-3-phosphate glycolaldehyde transferase (EC 2.2.1.1), encoded by NZ_CP016211_1_3755764_3753818.
- alpha-D-Ribose 5-phosphate ⇌ D-Ribulose5-phosphate in the cytosol. D-ribose-5-phosphate aldose-ketose-isomerase (EC 5.3.1.6), no gene assigned.
- Aminofructose 6-phosphate + alpha-D-Ribose 5-phosphate ⇌ Sedoheptulose7-phosphate + Iminoerythrose 4-phosphate in the cytosol. sedoheptulose-7-phosphate:D-glyceraldehyde-3-phosphate glycolaldehydetransferase (EC 2.2.1.1), encoded by NZ_CP016211_1_3755764_3753818.
- TPP + Sedoheptulose7-phosphate ⇌ ribose-5-phosphate + 2-(1,2-Dihydroxyethyl)-TPP in the cytosol. D-Sedoheptulose-7-phosphate:thiamin diphosphate glycolaldehydetransferase (EC 2.2.1.1), encoded by NZ_CP016211_1_3755764_3753818.
- TPP + Sedoheptulose7-phosphate ⇌ 2-(1,2-Dihydroxyethyl)-TPP + alpha-D-Ribose 5-phosphate in the cytosol. D-Sedoheptulose-7-phosphate:thiamin diphosphate glycolaldehydetransferase (EC 2.2.1.1), encoded by NZ_CP016211_1_3755764_3753818.